L-histidine biosynthesis in Gossypium klotzschianum

Class: Amino-acid biosynthesis. Proteins placed by automatic annotation (unreviewed entries).

Sub-pathway: L-histidine from 5-phospho-alpha-D-ribose 1-diphosphate
Step 1 of 9: ATP phosphoribosyltransferase (EC 2.4.2.17). Genes: Goklo_007856 (A0A7J8UYJ4), Goklo_003231 (A0A7J8VVR4)
  1-(5-phospho-beta-D-ribosyl)-ATP + diphosphate = 5-phospho-alpha-D-ribose 1-diphosphate + ATP [RHEA:18473]
Step 4 of 9: 1-(5-phosphoribosyl)-5-[(5-phosphoribosylamino)methylideneamino]imidazole-4-carboxamide isomerase (EC 5.3.1.16). Genes: Goklo_012640 (A0A7J8VCX4)
  1-(5-phospho-beta-D-ribosyl)-5-[(5-phospho-beta-D-ribosylamino)methylideneamino]imidazole-4-carboxamide = 5-[(5-phospho-1-deoxy-D-ribulos-1-ylimino)methylamino]-1-(5-phospho-beta-D-ribosyl)imidazole-4-carboxamide [RHEA:15469]
Step 5 of 9: imidazole glycerol-phosphate synthase (EC 4.3.2.10); glutaminase (EC 3.5.1.2). Genes: Goklo_004896 (A0A7J8VQD0), Goklo_023903 (A0A7J8W579)
  5-[(5-phospho-1-deoxy-D-ribulos-1-ylimino)methylamino]-1-(5-phospho-beta-D-ribosyl)imidazole-4-carboxamide + L-glutamine = D-erythro-1-(imidazol-4-yl)glycerol 3-phosphate + 5-amino-1-(5-phospho-beta-D-ribosyl)imidazole-4-carboxamide + L-glutamate + H(+) [RHEA:24793]
  L-glutamine + H2O = L-glutamate + NH4(+) [RHEA:15889]
Step 6 of 9: imidazoleglycerol-phosphate dehydratase (EC 4.2.1.19). Genes: Goklo_018931 (A0A7J8UMH8)
  D-erythro-1-(imidazol-4-yl)glycerol 3-phosphate = 3-(imidazol-4-yl)-2-oxopropyl phosphate + H2O [RHEA:11040]
Step 8 of 9: histidinol-phosphatase (EC 3.1.3.15). Genes: Goklo_017004 (A0A7J8UGE8)
  L-histidinol phosphate + H2O = L-histidinol + phosphate [RHEA:14465]

Not placed at a step:
Other members. Genes: Goklo_018932 (A0A7J8UN08)
